Organism: Zoysia japonica ssp. nagirizaki
Source: MapMan bin assignment (PLAZA 5.0)

Genes assigned to this bin (2):
- Zjn_sc00013.1.g05400.1.sm.mk
- Zjn_sc00014.1.g05540.1.am.mk

MapMan bin: Photosynthesis > photophosphorylation > cytochrome b6/f complex > component PetM/VII
Identifier: 1.1.2.7
Parent bin: Photosynthesis > photophosphorylation > cytochrome b6/f complex
